L-phenylalanine biosynthesis in Aequorivita sublithincola DSM 14238

Class: Amino-acid biosynthesis. Proteins placed by automatic annotation (unreviewed entries).

Sub-pathway: phenylpyruvate from prephenate
Step 1 of 1: prephenate dehydratase (EC 4.2.1.51). Genes: Aeqsu_1847 (I3YWF6)
  prephenate + H(+) = 3-phenylpyruvate + CO2 + H2O [RHEA:21648]
